(S)-3-hydroxy-3-methylglutaryl-CoA degradation in Aspergillus awamori

Class: Metabolic intermediate metabolism. Proteins placed by automatic annotation (unreviewed entries).

Sub-pathway: acetoacetate from (S)-3-hydroxy-3-methylglutaryl-CoA
Step 1 of 1: hydroxymethylglutaryl-CoA lyase (EC 4.1.3.4). Genes: AAWM_01503 (A0A401KH04)
  (3S)-3-hydroxy-3-methylglutaryl-CoA = acetoacetate + acetyl-CoA [RHEA:24404]
